Phytic acid biosynthesis

Organism: Nymphaea colorata
Source: Plant Reactome R-NCO-9640027; GO: myo-inositol hexakisphosphate biosynthetic process (GO:0010264)

Inferred computationally, by protein orthology, from the curated rice pathway; names of forms and residue numbers follow that pathway's proteins.

Part of: Secondary metabolism
Child pathways:
- Phytic acid biosynthesis (lipid-independent)

Participating genes (sub-pathways included) (7): NC12G0185100, NC2G0034830, NC3G0224960, NC4G0152110, NC6G0039530, NC8G0125500, NC8G0214810